Galactose metabolism in Arthrobacter ulcerisalmonis

Class: Carbohydrate metabolism. Proteins placed by automatic annotation (unreviewed entries).

Member: UDP-glucose--hexose-1-phosphate uridylyltransferase (EC 2.7.7.12). Genes: galT (PSET11_01975, A0A3P5XBS4)
  alpha-D-galactose 1-phosphate + UDP-alpha-D-glucose = alpha-D-glucose 1-phosphate + UDP-alpha-D-galactose [RHEA:13989]
Member: UDP-glucose 4-epimerase (EC 5.1.3.2). Genes: galE (PSET11_01871, A0A3P5WUG3)
  UDP-alpha-D-glucose = UDP-alpha-D-galactose [RHEA:22168]
